L-histidine degradation into L-glutamate in Streptomyces cyaneogriseus subsp. noncyanogenus

Class: Amino-acid degradation. Proteins placed by automatic annotation (unreviewed entries).

Sub-pathway: N-formimidoyl-L-glutamate from L-histidine
Step 1 of 3: histidine ammonia-lyase (EC 4.3.1.3). Genes: TU94_03500 (A0A0C5FSQ3)
  L-histidine = trans-urocanate + NH4(+) [RHEA:21232]
Step 2 of 3: urocanate hydratase (EC 4.2.1.49). Genes: hutU (TU94_03510, A0A0C5FXW2), hutU (TU94_13455, A0A0C5GDH0)
  4-imidazolone-5-propanoate = trans-urocanate + H2O [RHEA:13101]
Step 3 of 3: imidazolonepropionase (EC 3.5.2.7). Genes: hutI (TU94_13440, A0A0C5FXB6)
  4-imidazolone-5-propanoate + H2O = N-formimidoyl-L-glutamate [RHEA:23660]

Sub-pathway: L-glutamate from N-formimidoyl-L-glutamate (hydrolase route)
Step 1 of 1: formimidoylglutamase (EC 3.5.3.8). Genes: hutG (TU94_03505, A0A0C5G9H8)
  N-formimidoyl-L-glutamate + H2O = formamide + L-glutamate [RHEA:22492]
